Glycine biosynthesis in Arthrobacter glacialis

Class: Amino-acid biosynthesis. Proteins placed by automatic annotation (unreviewed entries).

Sub-pathway: glycine from L-serine
Step 1 of 1: glycine hydroxymethyltransferase (EC 2.1.2.1). Genes: glyA (CVS27_05615, A0A2S3ZZQ2), glyA (CVS27_02500, A0A2S4A0M4)
  (6R)-5,10-methylene-5,6,7,8-tetrahydrofolate + glycine + H2O = (6S)-5,6,7,8-tetrahydrofolate + L-serine [RHEA:15481]
